Organism: Thryothorus ludovicianus. Proteins placed by automatic annotation (unreviewed entries).

Sub-pathway: XMP from IMP
Step 1 of 1: IMP dehydrogenase (EC 1.1.1.205). Genes: Impdh1 (THRLUD_R10107, A0A7K7Y1S0), Impdh2 (THRLUD_R11704, A0A7K7YF60)
  IMP + NAD(+) + H2O = XMP + NADH + H(+) [RHEA:11708]

Pathway: XMP biosynthesis via de novo pathway (purine metabolism) in Thryothorus ludovicianus.
